Organism: Desulfacinum infernum DSM 9756. Proteins placed by automatic annotation (unreviewed entries).

Member: phenylacetate--CoA ligase (EC 6.2.1.30). Genes: SAMN02745206_00150 (A0A1M4SPB8), SAMN02745206_01576 (A0A1M4ZZM0), SAMN02745206_02886 (A0A1M5FG77), SAMN02745206_02925 (A0A1M5FMU4)
  2-phenylacetate + ATP + CoA = phenylacetyl-CoA + AMP + diphosphate [RHEA:20956]

Pathway: phenylacetate degradation (aromatic compound metabolism) in Desulfacinum infernum DSM 9756.
